Alanine and Aspartate Metabolism in Microscilla marina ATCC 23134
Subsystem of EMBL GEMs Microscilla marina ATCC 23134, a genome-scale metabolic model of Microscilla marina ATCC 23134. It holds 8 reactions and 14 genes.
The model file names no subsystems; reactions are grouped by the subsystem or pathway that their identifiers have in BiGG, VMH, KEGG or MetaCyc, so a group may be only a fragment of its pathway.

- L-Alanine <-> D-Alanine in the cytosol. Alanine racemase (EC 5.1.1.1), encoded by WP_002696240.1 or WP_002704133.1.
- D-Alanine + FAD + H2O -> FADH2 + Ammonium + Pyruvate in the cytosol. D-Amino acid dehydrogenase (EC 1.4.99.1), encoded by WP_002704818.1.
- 2-Oxoglutarate + L-Alanine <-> L-Glutamate + Pyruvate in the cytosol. L-alanine transaminase (EC 2.6.1.2), encoded by WP_002693366.1 or WP_002694594.1.
- 2-Oxoglutarate + L-Aspartate <-> L-Glutamate + Oxaloacetate in the cytosol. Aspartate transaminase (EC 2.6.1.1), encoded by WP_002693366.1 or WP_002694594.1 or WP_002698615.1 or WP_045113388.1.
- L-Asparagine + H2O -> L-Aspartate + Ammonium in the periplasm. L-asparaginase (EC 3.5.1.38), encoded by WP_002694072.1.
- L-Asparagine + H2O -> L-Aspartate + Ammonium in the cytosol. L-asparaginase (EC 3.5.1.38), encoded by WP_002694072.1 or WP_002700495.1 or WP_004155396.1.
- L-Aspartate + ATP + L-Glutamine + H2O -> AMP + L-Asparagine + L-Glutamate + H+ + Diphosphate in the cytosol. Asparagine synthase (glutamine-hydrolysing) (EC 6.3.5.4), encoded by WP_002704161.1 or WP_002704768.1 or WP_045113438.1.
- L-Aspartate -> Fumarate + Ammonium in the cytosol. L-aspartase (EC 4.3.1.1), encoded by WP_045114880.1.

Genes: WP_002696240.1, WP_002704133.1, WP_002693366.1, WP_002694594.1, WP_002694072.1, WP_002700495.1, WP_004155396.1, WP_002704161.1, WP_002704768.1, WP_045113438.1, WP_045114880.1, WP_002698615.1, WP_045113388.1, WP_002704818.1